Other Amino Acid Metabolism in Aminobacter aminovorans KCTC 2477
Subsystem of EMBL GEMs Aminobacter aminovorans KCTC 2477, a genome-scale metabolic model of Aminobacter aminovorans KCTC 2477. It holds 3 reactions and 4 genes.
The model file names no subsystems; reactions are grouped by the subsystem or pathway that their identifiers have in BiGG, VMH, KEGG or MetaCyc, so a group may be only a fragment of its pathway.

- Choline + NAD+ → Betaine aldehyde + H+ + NADH in the cytosol. Choline dehydrogenase (EC 1.1.1.1), encoded by WP_067958223.1 or WP_067964400.1 or WP_067966305.1.
- D-Alanine + H2O + O2 → Hydrogen peroxide + Ammonium + Pyruvate in the cytosol. D amino acid oxidase (EC 1.4.3.3), encoded by WP_083948945.1.
- L-Alanine + Reduced glutathione → Cys-Gly + 5 L Glutamyl L alanine in the cytosol. G glutamyltransferase (EC 2.3.2.2), no gene assigned.